electron transport chain pathway
Heterocephalus glaber, Rat Genome Database Pathway Ontology annotations

Those metabolic reactions whereby the electrons, derived from the oxidation of glucose and lipids or the degradation of amino acids, are passed to oxygen via a series of series of spatially separated complexes. The energy derived generates an electrochemical gradient that drives the synthesis of ATP. The coupling between the electron transport chain, also known as the respiratory chain, and the ATP biosynthetic pathway is known as oxidative phosphorylation. Under certain circumstances the two may be uncoupled.

Identifier: PW:0000034
Parent terms: part of oxidative phosphorylation pathway
Evidence codes: ISO sequence orthology

Genes annotated directly (4):
- Sdhb (succinate dehydrogenase complex iron sulfur subunit B): ISO from SMPDB; ISO PMID:16143825
- Sdha (succinate dehydrogenase complex flavoprotein subunit A): ISO from SMPDB; ISO PMID:16143825
- Sdhd (succinate dehydrogenase complex subunit D): ISO from SMPDB; ISO PMID:15572694; ISO PMID:16143825
- Sdhc (succinate dehydrogenase complex subunit C): ISO from SMPDB; ISO PMID:16143825

Genes annotated directly: ISO from SMPDB (15):
- Atp5f1a (ATP synthase F1 subunit alpha)
- Atp5f1b (ATP synthase F1 subunit beta)
- Atp5f1c (ATP synthase F1 subunit gamma)
- Atp5f1d (ATP synthase F1 subunit delta)
- Atp5f1e (ATP synthase F1 subunit epsilon)
- Atp5mc2 (ATP synthase membrane subunit c locus 2)
- Atp5pb (ATP synthase peripheral stalk-membrane subunit b)
- Cycs (cytochrome c, somatic)
- Gapdh (glyceraldehyde-3-phosphate dehydrogenase)
- Gpd1 (glycerol-3-phosphate dehydrogenase 1)
- Gpd2 (glycerol-3-phosphate dehydrogenase 2)
- LOC106010407 (NADH dehydrogenase [ubiquinone] 1 alpha subcomplex subunit 1)
- Slc25a4 (solute carrier family 25 member 4)
- Slc37a4 (solute carrier family 37 member 4)
- Uqcrc1 (ubiquinol-cytochrome c reductase core protein 1)
